One subsystem of EMBL GEMs Pseudomonas borbori DSM 17834, a genome-scale metabolic model of Pseudomonas borbori DSM 17834: 3 reactions and 4 genes.
The model file names no subsystems; reactions are grouped by the subsystem or pathway that their identifiers have in BiGG, VMH, KEGG or MetaCyc, so a group may be only a fragment of its pathway.

reaction | equation | compartment | EC | gene rule | PMID
Betaine-aldehyde dehydrogenase | Betaine aldehyde + H2O + Nicotinamide adenine dinucleotide -> Glycine betaine + 2 H+ + Nicotinamide adenine dinucleotide - reduced | cytosol | 1.2.1.8 | WP_090498495.1 or WP_090500739.1 | -
L-cysteine | Hydrogen sulfide + L-Serine -> L-Cysteine + H2O | cytosol | 4.2.1.22 | WP_090500702.1 | -
SER AL | L-Serine -> H+ + Pyruvate + Ammonia | cytosol | 4.3.1.19 | WP_090502022.1 | -

Genes: WP_090498495.1, WP_090500739.1, WP_090500702.1, WP_090502022.1

Subsystem: Glycine, serine and threonine metabolism